Organism: Aquilegia oxysepala
Source: MapMan bin assignment (PLAZA 5.0)

Subgroup 1 (3):
Aqoxy1G00156, Aqoxy1G01404, Aqoxy1G00155

Subgroup 2 (1):
Aqoxy3G01106

Non-catalytic regulator (1):
Aqoxy3G01014

MapMan bin: Cell wall organisation > pectin > modification and degradation > polygalacturonase activities
Identifier: 21.3.5.1
Parent bin: Cell wall organisation > pectin > modification and degradation
Child terms with annotated genes: Cell wall organisation > pectin > modification and degradation > polygalacturonase activities > polygalacturonase (QRT3) (3); Cell wall organisation > pectin > modification and degradation > polygalacturonase activities > polygalacturonase (PGX1) (1); Cell wall organisation > pectin > modification and degradation > polygalacturonase activities > non-catalytic polygalacturonase regulator (1)
